1588748.4 (emmamglass/ProbioticsAndWomensHealth): Folate biosynthesis
Organism: Megasphaera hutchinsoni
16 reactions and 13 genes.
The model file names no subsystems; reactions are grouped by the subsystem or pathway that their identifiers have in BiGG, VMH, KEGG or MetaCyc, so a group may be only a fragment of its pathway.
The model names genes by KEGG entries, such as med:MELS_0627. These are probably homologs, not this organism's own genes.

- 2-amino-4-oxo-4,7-dihydro-3H-pyrrolo[2,3-d]pyrimidine-5-carboxylate + ATP + NH3 → 7-Cyano-7-deazaguanine + H2O + ADP + Phosphate + H+ in the cytosol. 7-carboxy-7-carbaguanine:ammonia ligase (ADP-forming) (EC 6.3.4.20), encoded by med:MELS_0627.
- H2O + GTP → Formamidopyrimidine nucleoside triphosphate + H+ in the cytosol. Gtp 8,9-Hydrolase (EC 3.5.4.16), encoded by meg:DKB62_01695 or gsa:FOC50_08435.
- H2O + Formamidopyrimidine nucleoside triphosphate ⇌ 2,5-Diaminopyrimidine nucleoside triphosphate + Formate + H+ in the cytosol. Formamidopyrimidine Nucleoside Triphosphate Amidohydrolase (EC 3.5.4.16), encoded by meg:DKB62_01695 or gsa:FOC50_08435.
- 2,5-Diaminopyrimidine nucleoside triphosphate ⇌ 2,5-Diamino-6-(5'-triphosphoryl-3',4'-trihydroxy-2'-oxopentyl)- amino-4-oxopyrimidine in the cytosol. 2,5-Diaminopyrimidine Nucleoside Triphosphate Mutase (EC 3.5.4.16), encoded by meg:DKB62_01695 or gsa:FOC50_08435.
- 2,5-Diamino-6-(5'-triphosphoryl-3',4'-trihydroxy-2'-oxopentyl)- amino-4-oxopyrimidine → 7,8-Dihydroneopterin 3'-triphosphate + H2O in the cytosol. 2-Amino-4-Hydroxy-6-(Erythro-1,2,3-Trihydroxypropyl) Dihydropteridine Triphosphate Hydrolase (EC 3.5.4.16), encoded by meg:DKB62_01695 or gsa:FOC50_08435.
- 7,8-Dihydroneopterin 3'-triphosphate ⇌ 6-Pyruvoyltetrahydropterin + Triphosphate in the cytosol. 2-Amino-4-Hydroxy-6-(Erythro-1,2,3-Trihydroxypropyl) Dihydropteridine Triphosphate Lyase (EC 4.2.3.12), encoded by med:MELS_1152.
- H2O + 7,8-Dihydroneopterin 3'-triphosphate ⇌ 2-amino-4-oxo-3,4,5,6,7,8-hexahydropteridine-6-carboxylate + H+ + Acetaldehyde + Triphosphate in the cytosol. 7,8-Dihydroneopterin 3'-Triphosphate Acetaldehyde-Lyase (6-Carboxy-5,6,7,8-Tetrahydropterin And Triphosphate-Forming) (EC 4.1.2.50), encoded by med:MELS_1152.
- 3 H2O + 7,8-Dihydroneopterin 3'-triphosphate → Dihydroneopterin + 3 Phosphate + 2 H+ in the cytosol. 2-Amino-4-Hydroxy-6-(Erythro-1,2,3-Trihydroxypropyl) Dihydropteridine Triphosphate Phosphohydrolase (Alkaline Optimum) (EC 3.1.3.1), encoded by pmo:Pmob_1448.
- Dihydroneopterin ⇌ Glycolaldehyde + 6-hydroxymethyl dihydropterin in the cytosol. Dihydroneopterin Aldolase (EC 4.1.2.25), encoded by med:MELS_1143.
- 6-hydroxymethyl dihydropterin + ATP ⇌ 2-Amino-4-hydroxy-6-hydroxymethyl-7-8-dihydropteridinediphosphate + AMP + 2 H+ in the cytosol. 2-amino-4-hydroxy-6-hydroxymethyldihydropteridine diphosphokinase (EC 2.7.6.3), encoded by med:MELS_1144.
- ABEE + 2-Amino-4-hydroxy-6-hydroxymethyl-7-8-dihydropteridinediphosphate → PPi + Dihydropteroate in the cytosol. (2-amino-4-hydroxy-7,8-dihydropteridin-6-yl)methyl-diphosphate:4-aminobenzoate 2-amino-4-hydroxydihydropteridine-6-methenyltransferase (EC 2.5.1.15), encoded by med:MELS_0319.
- Dihydropteroate + ATP + L-Glutamate → ADP + Phosphate + H+ + Dihydrofolate in the cytosol. 7,8-dihydrofolate synthetase (EC 6.3.2.12, 6.3.2.17), encoded by med:MELS_0962.
- ABEE + 6-hydroxymethyl dihydropterin ⇌ H2O + Dihydropteroate in the cytosol. 2-Amino-4-hydroxy-6-hydroxymethyl-7,8-dihydropteridine:4- (EC 2.5.1.15), encoded by med:MELS_0319.
- H2O + GTP → 8-amino-2,12,12-trihydroxy-4,4a,5a,6,9,10,11,11a,12,12a-decahydro-[1,3,2]dioxaphosphinino[4',5':5,6]pyrano[3,2-g]pteridine 2-oxide + PPi + H+ in the cytosol. Molybdenum Cofactor Biosynthesis Protein 1 (EC 4.1.99.18), encoded by dvu:DVU0580 or mpy:Mpsy_0101.
- L-Glutamine + Chorismate ⇌ ADC + L-Glutamate in the cytosol. Aminodeoxychorismate Synthase (EC 2.6.1.85), encoded by med:MELS_1674.
- ADC → Pyruvate + H+ + ABEE in the cytosol. Aminodeoxychorismate Lyase (EC 4.1.3.38), encoded by bhan:CGC63_06835.